Glycine, serine, alanine, and threonine metabolism in Clostridium amazonitimonense MGYG HGUT 01477
Subsystem of AGORA2 Clostridium amazonitimonense MGYG HGUT 01477, a genome-scale metabolic model of Clostridium amazonitimonense MGYG HGUT 01477, version 2.01. It holds 12 reactions and 20 genes.

1. aspartate kinase, irreversible (ASPKi)
   L-aspartate + ATP => 4-Phospho-L-aspartate + ADP  (cytosol)
   Genes: TV46_RS06805

2. aspartate-semialdehyde dehydrogenase (ASAD), EC 1.2.1.11
   L-Aspartate 4-semialdehyde + NADP+ + phosphate <=> 4-Phospho-L-aspartate + H+ + NADPH  (cytosol)
   Genes: TV46_RS07135

3. homoserine dehydrogenase (NADH) (HSDx), EC 1.1.1.3
   L-homoserine + NAD+ <=> L-Aspartate 4-semialdehyde + H+ + NADH  (cytosol)
   Genes: TV46_RS11420

4. homoserine dehydrogenase (NADPH) (HSDy), EC 1.1.1.3
   L-homoserine + NADP+ <=> L-Aspartate 4-semialdehyde + H+ + NADPH  (cytosol)
   Genes: TV46_RS11420

5. 3-Phospho-D-glycerateNAD+ 2-oxidoreductase (PGCDr), EC 1.1.1.95
   3-Phospho-D-glycerate + NAD+ <=> 3-phosphonatooxypyruvate(3-) + H+ + NADH  (cytosol)
   Genes: TV46_RS15950 or TV46_RS13640 or TV46_RS04625

6. Phosphoserine Phosphatase (L-Serine) (PSP_L), EC 3.1.3.3
   H2O + O-Phospho-L-serine => phosphate + L-serine  (cytosol)
   Genes: TV46_RS09130 or TV46_RS00510 or TV46_RS06130 or TV46_RS00505 or TV46_RS04305

7. Glycine Hydroxymethyltransferase, Reversible (GHMT2r), EC 2.1.2.1
   L-serine + 5,6,7,8-Tetrahydrofolate <=> Glycine + H2O + 5,10-Methylenetetrahydrofolate  (cytosol)
   Genes: TV46_RS08310

8. glycine-cleavage complex (GCCa), EC 1.4.4.2
   Glycine + H+ + Lipoylprotein => S-Aminomethyldihydrolipoylprotein + CO2  (cytosol)
   Genes: TV46_RS01100 or TV46_RS01095

9. glycine cleavage complex (GCCb), EC 2.1.2.10
   S-Aminomethyldihydrolipoylprotein + 5,6,7,8-Tetrahydrofolate => Dihydrolipolprotein + 5,10-Methylenetetrahydrofolate + Ammonium  (cytosol)
   Genes: TV46_RS01090 and TV46_RS01085

10. glycine-cleavage complex (GCCc), EC 1.8.1.4
   Dihydrolipolprotein + NAD+ => H+ + Lipoylprotein + NADH  (cytosol)
   Genes: (TV46_RS13525 or TV46_RS01105) or (TV46_RS01090 and unknown gene) or (TV46_RS01090 and TV46_RS01100 and TV46_RS01095)

11. glycine C-acetyltransferase (GLYAT), EC 2.3.1.29
   Acetyl-CoA + Glycine <=> L-2-amino-3-oxobutanoic acid + CoA  (cytosol)
   Genes: TV46_RS16885

12. L-threonine dehydrogenase (THRD), EC 1.1.1.103
   NAD+ + L-threonine => L-2-amino-3-oxobutanoic acid + H+ + NADH  (cytosol)
   Genes: TV46_RS16890

Genes: TV46_RS07135, TV46_RS06805, TV46_RS01100, TV46_RS01095, TV46_RS01090, TV46_RS01085, TV46_RS13525, TV46_RS01105, TV46_RS08310, TV46_RS16885, TV46_RS11420, TV46_RS15950, TV46_RS13640, TV46_RS04625, TV46_RS09130, TV46_RS00510, TV46_RS06130, TV46_RS00505, TV46_RS04305, TV46_RS16890